Exchange and demand reactions in Desulfurella acetivorans A63
Subsystem of EMBL GEMs Desulfurella acetivorans A63, a genome-scale metabolic model of Desulfurella acetivorans A63. It holds 91 reactions.

Boundary reactions, extracellular space, both ways: H2O; H+; 2-Phosphoglycolate; L-Leucine; 3 Hydroxyphenylacetic acid; 3-Oxoadipate; 4-Hydroxybenzaldehyde; L-Alanine; Chloride; Acetoacetate; Acetaldehyde; Phosphate; Ammonium; L-Asparagine; D-Alanine; L-Glutamine; Glycine; L-Threonine; L-Arginine; Cys-Gly; Fe3+; L-Lysine; Potassium; L-Proline; Beta-Alanine; Butyrate (n-C4:0); Benzaldehyde; Benzoate; Calcium; Citrate; Magnesium; Mn2+; Co2+; Zinc; Succinate; CO2; Cu2+; O2; D-Lactate; D-Serine; Phosphoethanolamine KDO(2)-lipid (A); H2; Fe2+; Enterochelin; Fe-enterobactin; D-Fructose; Sn-Glycero-3-phosphoethanolamine; Glycerophosphoglycerol; Glycerol 3-phosphate; Glycerol; 4-Amino-4-deoxy-L-arabinose modified core oligosaccharide lipid A (G. metallireducens, variant 1); 4-Amino-4-deoxy-L-arabinose modified core oligosaccharide lipid A (G. metallireducens, variant 2); Hydrogen sulfide; Protoheme; 4-Hydroxyphenylacetate; L-Isoleucine; Myo-Inositol; KDO(2)-lipid IV(A); Lactose; D-Mannose; Two linked disacharide pentapeptide murein units (uncrosslinked, middle of chain); Two disacharide linked murein units, pentapeptide crosslinked tetrapeptide (A2pm->D-ala) (middle of chain); Three disacharide linked murein units (pentapeptide crosslinked tetrapeptide (A2pm->D-ala) tetrapeptide corsslinked tetrapeptide (A2pm->D-ala)) (middle of chain); Two disacharide linked murein units, tetrapeptide corsslinked tetrapeptide (A2pm->D-ala) (middle of chain); Three disacharide linked murein units (tetrapeptide crosslinked tetrapeptide (A2pm->D-ala) & tetrapeptide corsslinked tetrapeptide (A2pm->D-ala)) (middle of chain); Two linked disacharide pentapeptide and tetrapeptide murein units (uncrosslinked, middle of chain); Two linked disacharide tetrapeptide murein units (uncrosslinked, middle of chain); Two linked disacharide tetrapeptide and tripeptide murein units (uncrosslinked, middle of chain); Two linked disacharide pentapeptide and tripeptide murein units (uncrosslinked, middle of chain); L-Methionine; Molybdate; Nitrite; Nitrate; Undecaprenyl diphosphate galactose-rhamnose-mannose-abequose-acetyl; Phenylacetic acid; Putrescine; Sulfate; Urate; L-Valine; Spermidine; Urea; Sulfur; Tetrathionate; Toluene; Trithionate.

Boundary reactions, cytosol, leaves the system: 2-Octaprenyl-6-hydroxyphenol; 4-Hydroxy-benzyl alcohol; 5'-deoxyribose; Bis-molybdopterin guanine dinucleotide; Lipoate (protein bound); Siroheme.